EMBL GEMs Monashia flava MUSC 78: Galactose metabolism
Organism: Monashia flava MUSC 78
4 reactions and 3 genes.
The model file names no subsystems; reactions are grouped by the subsystem or pathway that their identifiers have in BiGG, VMH, KEGG or MetaCyc, so a group may be only a fragment of its pathway.

1. Galactose 1 phosphate uridylyltransferase (GALT), EC 2.7.7.64
   Alpha-D-Galactose 1-phosphate + H+ + UTP <=> Diphosphate + UDPgalactose  (cytosol)
   Genes: WP_076262856.1 or WP_076262923.1

2. Raffinose galactohydrolase (RAFGH), EC 3.2.1.22
   H2O + Raffinose => D-Galactose + Sucrose  (cytosol)
   Genes: WP_076262844.1

3. Beta-glucuronidase (tryptophanyl) (GLCAASE3)
   H2O + Tryptophanyl-beta-D-glucuronide => D-Glucuronate + H+ + L-Tryptophan  (cytosol)

4. Glucuronosyltransferase (tryptophanyl) (GLCURT)
   L-Tryptophan + UDP-D-glucuronate <=> UDP + Tryptophanyl-beta-D-glucuronide  (cytosol)